Amino acid metabolism > biosynthesis > aspartate family > aspartate-derived amino acids > methionine > salvage pathway > methylthioribose-1-phosphate isomerase (MTI)
Zoysia japonica ssp. nagirizaki, MapMan bin assignment (PLAZA 5.0)

Identifier: 4.1.2.2.6.4.3
Parent bin: Amino acid metabolism > biosynthesis > aspartate family > aspartate-derived amino acids > methionine > salvage pathway

Genes assigned to this bin (1):
- Zjn_sc00109.1.g00120.1.sm.mkhc
